alpha-Linolenic acid metabolism - Candidatus Uabimicrobium helgolandensis
KEGG pathway uhl00592
Organism: Candidatus Uabimicrobium helgolandensis (Prokaryotes > Bacteria > Planctomycetota > Uabimicrobium)
The steps and any description are KEGG's general ones. This genome's genes are matched to them by orthology.
Class: Metabolism > Lipid metabolism

Reactions:
* OPC8-CoA => trans-2-Enoyl-OPC8-CoA. OPC8-CoA + FAD <=> trans-2-Enoyl-OPC8-CoA + FADH2 (R07888, EC 1.3.3.6). Catalysed by acyl-CoA oxidase: UABHE_001046.
* 3-Oxo-OPC8-CoA => OPC6-CoA. OPC6-CoA + Acetyl-CoA <=> CoA + 3-Oxo-OPC8-CoA (R07891, EC 2.3.1.16). Catalysed by acetyl-CoA acyltransferase: UABHE_000550, UABHE_002077, UABHE_002236.
* OPC6-CoA => trans-2-Enoyl-OPC6-CoA. OPC6-CoA + FAD <=> trans-2-Enoyl-OPC6-CoA + FADH2 (R07892, EC 1.3.3.6). Catalysed by acyl-CoA oxidase: UABHE_001046.
* 3-Oxo-OPC6-CoA => OPC4-CoA. OPC4-CoA + Acetyl-CoA <=> CoA + 3-Oxo-OPC6-CoA (R07895, EC 2.3.1.16). Catalysed by acetyl-CoA acyltransferase: UABHE_000550, UABHE_002077, UABHE_002236.
* OPC4-CoA => trans-2-Enoyl-OPC4-CoA. OPC4-CoA + FAD <=> trans-2-Enoyl-OPC4-CoA + FADH2 (R07896, EC 1.3.3.6). Catalysed by acyl-CoA oxidase: UABHE_001046.
* 3-Oxo-OPC4-CoA => (+)-7-Isojasmonic acid CoA. (+)-7-Isojasmonic acid CoA + Acetyl-CoA <=> CoA + 3-Oxo-OPC4-CoA (R07899, EC 2.3.1.16). Catalysed by acetyl-CoA acyltransferase: UABHE_000550, UABHE_002077, UABHE_002236.
